L-arabinose degradation via L-ribulose in Pedobacter ginsenosidimutans

Class: Carbohydrate degradation. Proteins placed by automatic annotation (unreviewed entries).

Sub-pathway: D-xylulose 5-phosphate from L-arabinose (bacterial route)
Step 1 of 3: L-arabinose isomerase (EC 5.3.1.4). Genes: araA (ASU31_22135, A0A0T5VJC7)
  beta-L-arabinopyranose = L-ribulose [RHEA:14821]
Step 2 of 3: ribulokinase (EC 2.7.1.16). Genes: ASU31_22125 (A0A0T5VL64)
  L-ribulose + ATP = L-ribulose 5-phosphate + ADP + H(+) [RHEA:22072]
